Organism: Hafnia alvei FB1. Proteins placed by automatic annotation (unreviewed entries).

Sub-pathway: D-glyceraldehyde 3-phosphate and pyruvate from 2-dehydro-3-deoxy-D-gluconate
Step 2 of 2: 2-dehydro-3-deoxy-phosphogluconate aldolase (EC 4.1.2.14); 2-dehydro-3-deoxy-phosphogluconate/2-dehydro-3-deoxy-6-phosphogalactonate aldolase (EC 4.1.2.55). Genes: AT03_09835 (A0A097R1R1)
  2-dehydro-3-deoxy-6-phospho-D-gluconate = D-glyceraldehyde 3-phosphate + pyruvate [RHEA:17089]

Pathway: 2-dehydro-3-deoxy-D-gluconate degradation (carbohydrate acid metabolism) in Hafnia alvei FB1.
